Glycine, serine and threonine metabolism - Encephalitozoon cuniculi
KEGG pathway ecu00260
Organism: Encephalitozoon cuniculi (Eukaryotes > Fungi > Fungi incertae sedis > Microsporidia)
The steps and any description are KEGG's general ones. This genome's genes are matched to them by orthology.
Class: Metabolism > Amino acid metabolism

[Reactions]
  Glycine <=> L-Serine. 5,10-Methylenetetrahydrofolate + Glycine + H2O <=> Tetrahydrofolate + L-Serine (R00945, EC 2.1.2.1). Catalysed by glycine hydroxymethyltransferase: ECU01_0190, ECU01_1420.
  2-Phospho-D-glycerate <=> 3-Phospho-D-glycerate (R01518, EC 5.4.2.12). Catalysed by 2,3-bisphosphoglycerate-independent phosphoglycerate mutase: ECU10_1060.
